Organism: Acinetobacter guerrae. Proteins placed by automatic annotation (unreviewed entries).

Sub-pathway: NAD(+) from deamido-NAD(+) (L-Gln route)
Step 1 of 1: NAD(+) synthase (glutamine-hydrolyzing) (EC 6.3.5.1). Genes: nadE (D7V21_04340, A0A3A8EK98)
  deamido-NAD(+) + L-glutamine + ATP + H2O = L-glutamate + AMP + diphosphate + NAD(+) + H(+) [RHEA:24384]

Sub-pathway: iminoaspartate from L-aspartate (dehydrogenase route)
Step 1 of 1: aspartate dehydrogenase (EC 1.4.1.21). Genes: nadX (D7V21_01100, A0A3A8EQD0)
  L-aspartate + NADP(+) + H2O = oxaloacetate + NH4(+) + NADPH + H(+) [RHEA:11784]
  L-aspartate + NAD(+) + H2O = oxaloacetate + NH4(+) + NADH + H(+) [RHEA:11788]

Sub-pathway: iminoaspartate from L-aspartate (oxidase route)
Step 1 of 1: L-aspartate oxidase (EC 1.4.3.16). Genes: D7V21_05650 (A0A3A8EMX4)
  L-aspartate + O2 = iminosuccinate + H2O2 [RHEA:25876]

Sub-pathway: nicotinate D-ribonucleotide from nicotinate
Step 1 of 1: nicotinate phosphoribosyltransferase (EC 6.3.4.21). Genes: pncB (D7V21_07470, A0A3A8EU42)
  5-phospho-alpha-D-ribose 1-diphosphate + nicotinate + ATP + H2O = nicotinate beta-D-ribonucleotide + ADP + phosphate + diphosphate [RHEA:36163]

Sub-pathway: quinolinate from L-kynurenine
Step 2 of 3: kynureninase (EC 3.7.1.3). Genes: kynU (D7V21_01950, A0A3A8END9)
  L-kynurenine + H2O = anthranilate + L-alanine + H(+) [RHEA:16813]
  3-hydroxy-L-kynurenine + H2O = 3-hydroxyanthranilate + L-alanine + H(+) [RHEA:25143]

Sub-pathway: quinolinate from iminoaspartate
Step 1 of 1: quinolinate synthase (EC 2.5.1.72). Genes: nadA (D7V21_06250, A0A3A8EJM8)
  iminosuccinate + dihydroxyacetone phosphate = quinolinate + phosphate + 2 H2O + H(+) [RHEA:25888]

Sub-pathway: nicotinate D-ribonucleotide from quinolinate
Step 1 of 1: nicotinate-nucleotide diphosphorylase (carboxylating) (EC 2.4.2.19). Genes: D7V21_10010 (A0A3A8EWB3)
  nicotinate beta-D-ribonucleotide + CO2 + diphosphate = quinolinate + 5-phospho-alpha-D-ribose 1-diphosphate + 2 H(+) [RHEA:12733]

Pathway: NAD(+) biosynthesis (cofactor biosynthesis) in Acinetobacter guerrae.
